MapMan bin: Carbohydrate metabolism > fermentation > acetic acid biosynthesis > pyruvate decarboxylase (PDC)
Species: Arabidopsis thaliana
Database: MapMan bin assignment (MapMan store resource 532)
Identifier: 3.11.1.1
Parent bin: Carbohydrate metabolism > fermentation > acetic acid biosynthesis

Genes assigned to this bin (4):
- AT4G33070 (Thiamine pyrophosphate dependent pyruvate decarboxylase family protein)
- AT5G01320 (Thiamine pyrophosphate dependent pyruvate decarboxylase family protein)
- PDC2 (pyruvate decarboxylase-2)
- PDC3 (pyruvate decarboxylase-3)
